Organism: Lachnospira eligens ATCC 27750. Proteins placed by automatic annotation (unreviewed entries).

Sub-pathway: L-threonine from L-aspartate
Step 1 of 5: aspartate kinase (EC 2.7.2.4). Genes: EUBELI_00371 (C4Z302)
  L-aspartate + ATP = 4-phospho-L-aspartate + ADP [RHEA:23776]
Step 3 of 5: homoserine dehydrogenase (EC 1.1.1.3). Genes: EUBELI_01437 (C4Z1R9), EUBELI_00370 (C4Z301)
  L-homoserine + NADP(+) = L-aspartate 4-semialdehyde + NADPH + H(+) [RHEA:15761]

Pathway: L-threonine biosynthesis (amino-acid biosynthesis) in Lachnospira eligens ATCC 27750.
